Protein lipoylation via exogenous pathway in Pneumocystis jirovecii RU7

Class: Protein modification. Proteins placed by automatic annotation (unreviewed entries).

Sub-pathway: protein N(6)-(lipoyl)lysine from lipoate
Step 1 of 2: lipoate--protein ligase (EC 6.3.1.20). Genes: T551_00159 (A0A0W4ZWB6)
  L-lysyl-[lipoyl-carrier protein] + (R)-lipoate + ATP = N(6)-[(R)-lipoyl]-L-lysyl-[lipoyl-carrier protein] + AMP + diphosphate + H(+) [RHEA:49288]
